XMP biosynthesis via de novo pathway in Flavobacterium cerinum

Class: Purine metabolism. Proteins placed by automatic annotation (unreviewed entries).

Sub-pathway: XMP from IMP
Step 1 of 1: IMP dehydrogenase (EC 1.1.1.205). Genes: guaB (EPI11_06535, A0A444HD34)
  IMP + NAD(+) + H2O = XMP + NADH + H(+) [RHEA:11708]
